Regulon: augustus_masked-scaffold4543-abinit-gene-0.1 targets
Species: Eragrostis tef
Database: PlantRegMap
Method: promoter scan with the factor's binding motif, no further support

Genes with the motif in their promoter (281):
maker-scaffold9926-snap-gene-0.63, maker-scaffold10960-augustus-gene-1.34, maker-scaffold2782-snap-gene-1.39, maker-scaffold181-augustus-gene-1.54, augustus_masked-scaffold6918-abinit-gene-2.2, augustus_masked-scaffold990-abinit-gene-1.12, maker-scaffold3712-snap-gene-0.24, maker-scaffold941-snap-gene-1.37, maker-scaffold461-augustus-gene-0.36, maker-scaffold10948-snap-gene-0.28, maker-scaffold8-augustus-gene-0.51, maker-scaffold13917-augustus-gene-0.8, maker-scaffold337-snap-gene-0.36, maker-scaffold4856-augustus-gene-0.39, maker-scaffold2358-snap-gene-0.24, snap_masked-scaffold16929-abinit-gene-0.4, snap_masked-scaffold435-abinit-gene-1.29, maker-scaffold3597-snap-gene-0.37, maker-scaffold5368-augustus-gene-1.26, augustus_masked-scaffold243-abinit-gene-1.4, maker-scaffold2788-augustus-gene-3.42, maker-scaffold4577-augustus-gene-0.12, maker-scaffold105-snap-gene-3.58, maker-scaffold2746-snap-gene-0.36, maker-scaffold3820-snap-gene-0.53,
maker-scaffold5588-snap-gene-0.21, maker-scaffold8018-augustus-gene-0.34, augustus_masked-scaffold7018-abinit-gene-0.9, maker-scaffold2788-augustus-gene-2.20, maker-scaffold9291-augustus-gene-0.8, maker-scaffold6217-snap-gene-0.23, maker-scaffold3267-augustus-gene-2.39, maker-scaffold1070-augustus-gene-0.33, maker-scaffold1052-snap-gene-1.63, maker-scaffold3722-snap-gene-1.45, maker-scaffold53-augustus-gene-0.24, maker-scaffold3328-augustus-gene-0.23, maker-scaffold3598-augustus-gene-0.34, maker-scaffold2731-augustus-gene-0.19, maker-scaffold2214-augustus-gene-0.34, augustus_masked-scaffold1923-abinit-gene-0.2, maker-scaffold6406-augustus-gene-0.9, maker-scaffold5147-snap-gene-0.42, maker-scaffold13211-snap-gene-0.6, maker-scaffold48-snap-gene-3.58, maker-scaffold399-augustus-gene-0.37, maker-scaffold2566-augustus-gene-1.50, maker-scaffold150-augustus-gene-0.26, augustus_masked-scaffold1280-abinit-gene-0.4, maker-scaffold2910-augustus-gene-2.37,
maker-scaffold3092-snap-gene-1.23, maker-scaffold5277-snap-gene-0.29, maker-scaffold5201-augustus-gene-0.17, maker-scaffold2161-snap-gene-0.48, maker-scaffold247-augustus-gene-0.26, maker-scaffold806-augustus-gene-0.35, maker-scaffold3665-augustus-gene-0.24, maker-scaffold1767-augustus-gene-1.27, snap_masked-scaffold2638-abinit-gene-0.12, maker-scaffold4793-augustus-gene-0.18, maker-scaffold5733-augustus-gene-0.23, snap_masked-scaffold6712-abinit-gene-0.16, snap_masked-scaffold12329-abinit-gene-0.12, maker-scaffold409-snap-gene-1.60, maker-scaffold6836-snap-gene-0.45, maker-scaffold15538-augustus-gene-0.5, maker-scaffold3132-augustus-gene-0.14, maker-scaffold405-snap-gene-1.29, maker-scaffold180-augustus-gene-0.27, augustus_masked-scaffold482-abinit-gene-1.5, snap_masked-scaffold7437-abinit-gene-1.17, augustus_masked-scaffold5153-abinit-gene-0.10, augustus_masked-scaffold3223-abinit-gene-1.7, maker-scaffold4107-snap-gene-1.26, maker-scaffold3578-augustus-gene-1.27,
maker-scaffold3174-snap-gene-1.22, maker-scaffold433-snap-gene-0.35, maker-scaffold2705-augustus-gene-1.26, maker-scaffold13194-snap-gene-0.36, maker-scaffold2779-snap-gene-0.57, maker-scaffold676-snap-gene-0.55, snap_masked-scaffold1528-abinit-gene-0.21, maker-scaffold4399-snap-gene-0.36, maker-scaffold6216-snap-gene-0.31, maker-scaffold9212-augustus-gene-0.9, maker-scaffold6031-augustus-gene-0.45, maker-scaffold2025-augustus-gene-3.31, maker-scaffold8077-snap-gene-0.35, maker-scaffold3073-snap-gene-0.48, augustus_masked-scaffold2167-abinit-gene-0.6, maker-scaffold5019-augustus-gene-0.13, augustus_masked-scaffold2509-abinit-gene-0.10, maker-scaffold3772-augustus-gene-1.11, maker-scaffold3097-snap-gene-0.28, maker-scaffold1279-augustus-gene-0.19, maker-scaffold105-snap-gene-5.85, maker-scaffold7356-augustus-gene-0.37, maker-scaffold1314-snap-gene-1.40, snap_masked-scaffold1634-abinit-gene-0.12, maker-scaffold13894-augustus-gene-0.12,
maker-scaffold4157-augustus-gene-0.19, snap_masked-scaffold9768-abinit-gene-0.17, maker-scaffold2067-augustus-gene-1.29, maker-scaffold1147-snap-gene-1.21, maker-scaffold3685-snap-gene-1.63, maker-scaffold4107-augustus-gene-0.23, maker-scaffold6152-snap-gene-0.34, maker-scaffold19448-snap-gene-0.3, snap_masked-scaffold8181-abinit-gene-0.17, maker-scaffold1894-snap-gene-1.42, maker-scaffold103-augustus-gene-0.34, maker-scaffold6382-augustus-gene-0.19, snap_masked-scaffold7317-abinit-gene-0.5, maker-scaffold5042-augustus-gene-0.39, maker-scaffold2628-snap-gene-2.25, augustus_masked-scaffold2025-abinit-gene-0.1, maker-scaffold554-augustus-gene-1.27, maker-scaffold2876-snap-gene-0.18, augustus_masked-scaffold1931-abinit-gene-1.1, maker-scaffold2448-snap-gene-1.18, maker-scaffold8044-snap-gene-0.15, augustus_masked-scaffold1813-abinit-gene-2.9, maker-scaffold10663-snap-gene-0.32, maker-scaffold2338-augustus-gene-0.23, maker-scaffold6155-augustus-gene-0.22,
maker-scaffold907-snap-gene-1.44, augustus_masked-scaffold1585-abinit-gene-1.3, maker-scaffold1287-augustus-gene-0.26, maker-scaffold5730-augustus-gene-0.34, snap_masked-scaffold1822-abinit-gene-0.19, maker-scaffold2880-augustus-gene-1.32, maker-scaffold3095-augustus-gene-0.21, maker-scaffold4438-snap-gene-0.45, snap_masked-scaffold4599-abinit-gene-0.30, snap_masked-scaffold1-abinit-gene-0.8, maker-scaffold8561-snap-gene-0.20, maker-scaffold1630-snap-gene-1.26, maker-scaffold3548-augustus-gene-1.41, maker-scaffold373-augustus-gene-1.49, maker-scaffold602-augustus-gene-0.38, augustus_masked-scaffold3430-abinit-gene-1.12, maker-scaffold3818-augustus-gene-0.29, maker-scaffold23-augustus-gene-0.38, augustus_masked-scaffold1292-abinit-gene-1.14, snap_masked-scaffold3123-abinit-gene-1.22, maker-scaffold6040-augustus-gene-1.30, maker-scaffold441-snap-gene-1.39, maker-scaffold5929-snap-gene-0.35, maker-scaffold4369-augustus-gene-1.21, maker-scaffold319-augustus-gene-1.22,
maker-scaffold8804-snap-gene-0.19, maker-scaffold4686-augustus-gene-0.24, maker-scaffold1815-augustus-gene-0.37, maker-scaffold5185-augustus-gene-0.8, maker-scaffold1490-augustus-gene-2.33, maker-scaffold4853-snap-gene-0.34, maker-scaffold3203-augustus-gene-0.35, maker-scaffold3150-snap-gene-0.28, snap_masked-scaffold7398-abinit-gene-0.19, maker-scaffold744-snap-gene-0.25, maker-scaffold3524-snap-gene-1.40, maker-scaffold321-snap-gene-0.16, maker-scaffold974-augustus-gene-0.37, maker-scaffold4954-snap-gene-0.6, maker-scaffold8547-augustus-gene-0.24, maker-scaffold525-augustus-gene-3.39, augustus_masked-scaffold921-abinit-gene-1.0, maker-scaffold3774-snap-gene-2.44, maker-scaffold29-snap-gene-0.35, maker-scaffold3180-augustus-gene-0.33, maker-scaffold9331-snap-gene-0.0, augustus_masked-scaffold373-abinit-gene-0.9, maker-scaffold2447-augustus-gene-0.36, maker-scaffold2340-snap-gene-0.29, maker-scaffold9696-augustus-gene-0.35,
augustus_masked-scaffold8012-abinit-gene-1.0, maker-scaffold5922-snap-gene-0.19, augustus_masked-scaffold5926-abinit-gene-0.8, snap_masked-scaffold8420-abinit-gene-0.20, maker-scaffold2922-augustus-gene-0.41, maker-scaffold630-augustus-gene-0.34, maker-scaffold3449-snap-gene-0.36, maker-scaffold3524-augustus-gene-3.27, maker-scaffold17543-augustus-gene-0.9, augustus_masked-C8439429-abinit-gene-0.0, maker-scaffold1358-augustus-gene-0.28, maker-scaffold10560-augustus-gene-0.34, maker-scaffold1349-snap-gene-0.47, maker-scaffold2167-snap-gene-0.30, maker-scaffold7697-snap-gene-0.24, snap_masked-scaffold1319-abinit-gene-0.19, augustus_masked-scaffold6641-abinit-gene-0.4, maker-scaffold242-augustus-gene-0.30, snap_masked-scaffold2897-abinit-gene-0.14, maker-scaffold4485-augustus-gene-0.16, maker-scaffold1383-augustus-gene-0.28, maker-scaffold4317-snap-gene-0.5, maker-scaffold2890-snap-gene-0.32, maker-scaffold3496-augustus-gene-1.25, maker-scaffold3570-snap-gene-1.31,
snap_masked-scaffold7338-abinit-gene-0.26, maker-scaffold15373-snap-gene-0.2, snap_masked-scaffold6217-abinit-gene-0.9, maker-scaffold698-augustus-gene-1.14, maker-scaffold6245-snap-gene-0.25, maker-scaffold7035-augustus-gene-0.9, maker-scaffold9748-snap-gene-0.12, maker-scaffold3685-augustus-gene-0.26, maker-scaffold555-snap-gene-0.44, maker-scaffold876-augustus-gene-0.24, maker-scaffold5643-augustus-gene-1.25, maker-scaffold1220-snap-gene-0.16, maker-scaffold6688-snap-gene-0.29, maker-scaffold7069-snap-gene-0.33, maker-scaffold10450-snap-gene-0.3, maker-scaffold1611-snap-gene-0.37, maker-scaffold105-snap-gene-2.68, augustus_masked-scaffold375-abinit-gene-0.2, maker-scaffold179-snap-gene-0.21, snap_masked-scaffold6227-abinit-gene-0.8, maker-scaffold1365-snap-gene-1.58, augustus_masked-scaffold1629-abinit-gene-1.11, maker-scaffold556-augustus-gene-0.37, maker-scaffold2204-snap-gene-0.41, augustus_masked-scaffold827-abinit-gene-0.9,
maker-scaffold500-snap-gene-0.48, maker-scaffold1825-snap-gene-0.30, augustus_masked-scaffold3087-abinit-gene-1.7, maker-scaffold8560-snap-gene-0.12, maker-scaffold1931-augustus-gene-1.35, maker-scaffold2264-augustus-gene-0.47, maker-scaffold3365-augustus-gene-0.32, augustus_masked-scaffold6523-abinit-gene-1.1, maker-scaffold14396-augustus-gene-0.21, snap_masked-scaffold1743-abinit-gene-1.18, maker-scaffold5357-augustus-gene-0.37, maker-scaffold7285-snap-gene-0.22, maker-scaffold1117-snap-gene-0.21, maker-scaffold2397-snap-gene-3.28, augustus_masked-scaffold7636-abinit-gene-0.7, maker-scaffold2693-snap-gene-0.20, maker-scaffold2964-snap-gene-0.33, maker-scaffold10119-snap-gene-0.6, augustus_masked-scaffold11676-abinit-gene-0.1, maker-scaffold5151-augustus-gene-0.26, maker-scaffold2914-augustus-gene-2.24, augustus_masked-scaffold356-abinit-gene-1.4, maker-scaffold2045-snap-gene-3.62, maker-scaffold1052-snap-gene-1.64, maker-scaffold6647-snap-gene-0.56,
maker-scaffold7640-snap-gene-0.21, maker-scaffold3183-snap-gene-0.52, maker-scaffold5535-snap-gene-1.36, maker-scaffold4514-augustus-gene-0.17, augustus_masked-scaffold4696-abinit-gene-1.0, maker-scaffold14587-snap-gene-0.2, maker-scaffold8398-snap-gene-0.40, maker-scaffold10559-snap-gene-0.42, maker-scaffold5780-snap-gene-1.69, maker-scaffold2155-snap-gene-0.24, maker-scaffold2557-snap-gene-0.31, snap_masked-scaffold5662-abinit-gene-0.13, maker-scaffold7420-snap-gene-0.28, maker-scaffold11832-augustus-gene-0.21, maker-scaffold11899-snap-gene-0.30, maker-scaffold5080-snap-gene-0.34, snap_masked-scaffold955-abinit-gene-1.39, maker-scaffold1536-augustus-gene-2.41, maker-scaffold8672-augustus-gene-0.4, maker-scaffold1326-augustus-gene-1.17, maker-scaffold3727-augustus-gene-1.24, snap_masked-scaffold6198-abinit-gene-1.10, maker-scaffold1362-snap-gene-0.50, augustus_masked-scaffold7347-abinit-gene-0.4, maker-scaffold2071-augustus-gene-1.32,
maker-scaffold2090-augustus-gene-0.12, maker-scaffold11802-snap-gene-0.5, maker-scaffold7963-augustus-gene-0.34, maker-scaffold1758-snap-gene-4.27, maker-scaffold2025-snap-gene-0.34, augustus_masked-scaffold16000-abinit-gene-0.4
